Organism: Paraburkholderia tuberum. Proteins placed by automatic annotation (unreviewed entries).

Sub-pathway: (R)-lactate from methylglyoxal
Step 1 of 2: lactoylglutathione lyase (EC 4.4.1.5). Genes: SAMN05445850_2033 (A0A1H1EIQ7)
  (R)-S-lactoylglutathione = methylglyoxal + glutathione [RHEA:19069]
Step 2 of 2: hydroxyacylglutathione hydrolase (EC 3.1.2.6). Genes: gloB (SAMN05445850_0478, A0A1H1AGJ7)
  an S-(2-hydroxyacyl)glutathione + H2O = a 2-hydroxy carboxylate + glutathione + H(+) [RHEA:21864]

Pathway: methylglyoxal degradation (secondary metabolite metabolism) in Paraburkholderia tuberum.
